Organism: Fragaria vesca
Source: MapMan bin assignment (PLAZA 5.0)

Genes assigned to this bin (2):
- FvH4_5g17530
- FvH4_5g29080

MapMan bin: External stimuli response > symbiont > solute transport > lipid transporter (STR)
Identifier: 26.10.4.1
Parent bin: External stimuli response > symbiont > solute transport
